Protein modification > phosphorylation > STE protein kinase superfamily
Populus trichocarpa, MapMan bin assignment (PLAZA 5.0)

Identifier: 18.4.2
Parent bin: Protein modification > phosphorylation
Child terms with annotated genes: Protein modification > phosphorylation > STE protein kinase superfamily > protein kinase (MAPKK) (11); Protein modification > phosphorylation > STE protein kinase superfamily > protein kinase (MAP3K-MEKK) (28); Protein modification > phosphorylation > STE protein kinase superfamily > protein kinase (MAP4K) (11); Protein modification > phosphorylation > STE protein kinase superfamily > protein kinase (MAP3K-WNK) (16)

Protein modification > phosphorylation > STE protein kinase superfamily > protein kinase (MAPKK) (11):
- LOC18107672 (mitogen-activated protein kinase kinase 6)
- LOC7469484 (mitogen-activated protein kinase kinase 5)
- LOC7480950 (mitogen-activated protein kinase kinase 9)
- LOC18105604 (mitogen-activated protein kinase kinase 9)
- LOC7497599 (mitogen-activated protein kinase kinase 2)
- LOC7458997 (mitogen-activated protein kinase kinase 2)
- LOC7486843 (mitogen-activated protein kinase kinase 5)
- LOC18094137 (mitogen-activated protein kinase kinase 10)
- LOC7454001 (mitogen-activated protein kinase kinase 9)
- LOC18102413 (mitogen-activated protein kinase kinase 7)
- LOC7487872 (mitogen-activated protein kinase kinase 3)

Protein modification > phosphorylation > STE protein kinase superfamily > protein kinase (MAP3K-MEKK) (28):
- LOC7466732 (mitogen-activated protein kinase kinase kinase 3)
- LOC7493681 (mitogen-activated protein kinase kinase kinase NPK1)
- LOC7463181 (mitogen-activated protein kinase kinase kinase 1)
- LOC18104946 (mitogen-activated protein kinase kinase kinase 5)
- LOC7462061 (mitogen-activated protein kinase kinase kinase 18-like)
- LOC7460930 (mitogen-activated protein kinase kinase kinase 1)
- LOC7454855 (mitogen-activated protein kinase kinase kinase 18)
- LOC7465873 (mitogen-activated protein kinase kinase kinase YODA)
- LOC7477963 (mitogen-activated protein kinase kinase kinase 5)
- LOC7479306 (mitogen-activated protein kinase kinase kinase YODA)
- LOC7489736 (mitogen-activated protein kinase kinase kinase 20)
- LOC7456318 (MAP3K epsilon protein kinase 1)
- LOC7480500 (mitogen-activated protein kinase kinase kinase 5)
- LOC7474227 (mitogen-activated protein kinase kinase kinase NPK1)
- LOC7454524 (mitogen-activated protein kinase kinase kinase YODA)
- LOC7483109 (mitogen-activated protein kinase kinase kinase 20)
- LOC7483750 (mitogen-activated protein kinase kinase kinase 5)
- LOC7458188 (mitogen-activated protein kinase kinase kinase 17)
- LOC18111208 (mitogen-activated protein kinase kinase kinase 18)
- LOC18098788 (mitogen-activated protein kinase kinase kinase 2)
- LOC7473295 (mitogen-activated protein kinase kinase kinase ANP1)
- LOC7489735 (mitogen-activated protein kinase kinase kinase 20)
- LOC7479138 (mitogen-activated protein kinase kinase kinase 3)
- LOC7496784 (mitogen-activated protein kinase kinase kinase 17)
- LOC18103945 (mitogen-activated protein kinase kinase kinase YODA)
- LOC7486388 (MAP3K epsilon protein kinase 1)
- LOC7458530 (mitogen-activated protein kinase kinase kinase 18)
- LOC7458298 (mitogen-activated protein kinase kinase kinase 18)

Protein modification > phosphorylation > STE protein kinase superfamily > protein kinase (MAP4K) (11):
LOC7462833, LOC7497515, LOC18095556, LOC7455779, LOC18098048, LOC7468144, LOC7487854, LOC7467530, LOC7468949, LOC18103373, LOC7467045

Protein modification > phosphorylation > STE protein kinase superfamily > protein kinase (MAP3K-WNK) (16):
LOC18099005, LOC18102518, LOC18110986, LOC7453804, LOC7455987, LOC7458818, LOC7465164, LOC7466250, LOC7473404, LOC7477830, LOC7479868, LOC7480456, LOC7484420, LOC7486788, LOC7497511, Potri.010G225000
